# Tryptophan metabolism - Eubacterium eligens
KEGG pathway eel00380
Organism: Eubacterium eligens (Prokaryotes > Bacteria > Clostridia > Lachnospira)
The steps and any description are KEGG's general ones. This genome's genes are matched to them by orthology.
Class: Metabolism > Amino acid metabolism

Reactions
- Indole-3-acetaldehyde => Indole-3-acetate. Indole-3-acetaldehyde + NAD+ + H2O <=> Indole-3-acetate + NADH + H+ (R02678, EC 1.2.1.3). Catalysed by aldehyde dehydrogenase (NAD+): EUBELI_00427.
- 5-Hydroxyindoleacetaldehyde => 5-Hydroxyindoleacetate. 5-Hydroxyindoleacetaldehyde + NAD+ + H2O <=> 5-Hydroxyindoleacetate + H+ + NADH (R04903, EC 1.2.1.3). Catalysed by aldehyde dehydrogenase (NAD+): EUBELI_00427.

Compounds on the reference map, across all species
Acetyl-CoA; L-Tryptophan; Anthranilate; 2-Oxoadipate; L-Kynurenine; Indolepyruvate; Acetoacetyl-CoA; Tryptamine; Indole; Glutaryl-CoA; 3-Hydroxyanthranilate; Indole-3-acetaldehyde; 5-Hydroxy-L-tryptophan; Serotonin; Crotonoyl-CoA; Indole-3-acetate; Indole-3-ethanol; N-Acetylserotonin; 7,8-Dihydroxykynurenate; (S)-3-Hydroxybutanoyl-CoA; 7,8-Dihydro-7,8-dihydroxykynurenate; 4-(2-Aminophenyl)-2,4-dioxobutanoate; Melatonin; 4-Hydroxy-2-quinolinecarboxylic acid; 2-Aminophenol; 2-Aminophenoxazin-3-one; N-Acetylisatin; 2-Aminomuconate; N-Acetylindoxyl; Xanthurenic acid; (Indol-3-yl)acetamide; L-Formylkynurenine; 2,3-Dihydroxyindole; Indole-3-acetaldehyde oxime; 3-Indoleacetonitrile; 3-Hydroxy-L-kynurenine; (Indol-3-yl)glycolaldehyde; gamma-Oxalocrotonate; 2-Formylaminobenzaldehyde; Quinolinate; 2-Aminomuconate semialdehyde; 2-Amino-3-carboxymuconate semialdehyde; 5-Hydroxyindoleacetaldehyde; 5-Hydroxyindoleacetate; 3-Hydroxykynurenamine; 4,8-Dihydroxyquinoline; 5-Hydroxykynurenamine; 4,6-Dihydroxyquinoline; Cinnavalininate; 5-(3'-Carboxy-3'-oxopropenyl)-4,6-dihydroxypicolinate; Formyl-N-acetyl-5-methoxykynurenamine; 6-Hydroxymelatonin; 3-Methylindolepyruvate; 4-(2-Amino-3-hydroxyphenyl)-2,4-dioxobutanoate; 5-Hydroxyindolepyruvate; Formyl-5-hydroxykynurenamine; 5-Hydroxy-N-formylkynurenine; 5-Hydroxykynurenine; 4-(2-Amino-5-hydroxyphenyl)-2,4-dioxobutanoate; Formylanthranilate; 5-(2'-Formylethyl)-4,6-dihydroxypicolinate; 5-(2'-Carboxyethyl)-4,6-dihydroxypicolinate; 5-(3'-Carboxy-3'-oxopropyl)-4,6-dihydroxypicolinate; Indoxyl; 5-Methoxytryptamine; 5-Methoxyindoleacetate; 6-Hydroxykynurenate; 8-Methoxykynurenate; 3-Methoxyanthranilate; 5-Hydroxyindoleacetylglycine; 3-Methyldioxyindole; 2-Formaminobenzoylacetate; Glucobrassicin; N-Methylserotonin; N-Methyltryptamine; Skatole; Picolinic acid; Indolylmethylthiohydroximate; Indolylmethyl-desulfoglucosinolate; S-(Indolylmethylthiohydroximoyl)-L-cysteine; N-Hydroxyl-tryptamine; (R)-(Indol-3-yl)lactate; 2-Oxoindole-3-acetate

Related pathways
- Glycolysis / Gluconeogenesis; Benzoate degradation; Phenylalanine, tyrosine and tryptophan biosynthesis; Nicotinate and nicotinamide metabolism
